Organism: Echeneis naucrates. Proteins placed by automatic annotation (unreviewed entries).

Sub-pathway: L-glutamate from L-proline
Step 2 of 2: L-glutamate gamma-semialdehyde dehydrogenase (EC 1.2.1.88). Genes: aldh4a1 (A0A665XBV8)
  L-glutamate 5-semialdehyde + NAD(+) + H2O = L-glutamate + NADH + 2 H(+) [RHEA:30235]

Pathway: L-proline degradation into L-glutamate (amino-acid degradation) in Echeneis naucrates.
